# Protein processing in endoplasmic reticulum - Dietzia psychralcaliphila
KEGG pathway dpc04141
Organism: Dietzia psychralcaliphila (Prokaryotes > Bacteria > Actinomycetota > Dietzia)
Derived from the reference map by orthology, which does not show that the pathway is active here.
Class: Genetic Information Processing > Folding, sorting and degradation

## Genes
- A6048_16345: molecular chaperone HtpG [K04079]
- A6048_06750: heat-shock protein Hsp20 [K13993]
